Organism: Physcomitrium patens
Source: MapMan bin assignment (PLAZA 5.0)

Genes assigned to this bin (2):
- LOC112292879 (glycerol-3-phosphate dehydrogenase [NAD(+)] 2, chloroplastic)
- LOC112277680 (glycerol-3-phosphate dehydrogenase [NAD(+)] 2, chloroplastic)

MapMan bin: Lipid metabolism > glycerolipid biosynthesis > phosphatidate > plastidial phosphatidate biosynthesis > dihydroxyacetone phosphate reductase (SFD1)
Identifier: 5.2.1.1.1
Parent bin: Lipid metabolism > glycerolipid biosynthesis > phosphatidate > plastidial phosphatidate biosynthesis
